Solute transport > carrier-mediated transport > plastidial nitrite transporter (NITR2)
Lotus japonicus, MapMan bin assignment (PLAZA 5.0)

Identifier: 24.2.23
Parent bin: Solute transport > carrier-mediated transport

Genes assigned to this bin (1):
- Lj4g0017253
